A KEGG organism pathway
Organism: Anaerotruncus colihominis (Prokaryotes > Bacteria > Clostridia > Anaerotruncus)
Projected from a reference pathway through KEGG orthologs, so not all of it need apply to this organism.

Reaction sequence 1:
Step 1: Acetyl-[acyl-carrier protein] + Malonyl-[acyl-carrier protein] => Acetoacetyl-[acp]. Acetyl-[acyl-carrier protein] + Malonyl-[acyl-carrier protein] <=> Acetoacetyl-[acp] + CO2 + Acyl-carrier protein (R04355, EC 2.3.1.179). Catalysed by 3-oxoacyl-[acyl-carrier-protein] synthase II: fabF (K5I23_07780).
Step 2: Acetoacetyl-[acp] <=> (3R)-3-Hydroxybutanoyl-[acyl-carrier protein]. (3R)-3-Hydroxybutanoyl-[acyl-carrier protein] + NADP+ <=> Acetoacetyl-[acp] + NADPH + H+ (R04533, EC 1.1.1.100). Catalysed by 3-oxoacyl-[acyl-carrier protein] reductase: fabG (K5I23_12270), fabG (K5I23_07775).
Step 3: (3R)-3-Hydroxybutanoyl-[acyl-carrier protein] <=> But-2-enoyl-[acyl-carrier protein]. (3R)-3-Hydroxybutanoyl-[acyl-carrier protein] <=> But-2-enoyl-[acyl-carrier protein] + H2O (R04428, EC 4.2.1.59). Catalysed by 3-hydroxyacyl-[acyl-carrier-protein] dehydratase: fabZ (K5I23_07785).
Step 4: But-2-enoyl-[acyl-carrier protein] <=> Butyryl-[acp]. Butyryl-[acp] + NAD+ <=> But-2-enoyl-[acyl-carrier protein] + NADH + H+ (R04429, EC 1.3.1.9). Catalysed by enoyl-[acyl-carrier protein] reductase II: fabK (K5I23_07770).
Step 5: Butyryl-[acp] + Malonyl-[acyl-carrier protein] => 3-Oxohexanoyl-[acp]. Butyryl-[acp] + Malonyl-[acyl-carrier protein] <=> 3-Oxohexanoyl-[acp] + CO2 + Acyl-carrier protein (R04952, EC 2.3.1.179). Catalysed by 3-oxoacyl-[acyl-carrier-protein] synthase II: fabF.
Step 6: 3-Oxohexanoyl-[acp] <=> (3R)-3-Hydroxyhexanoyl-[acyl-carrier protein]. (3R)-3-Hydroxyhexanoyl-[acyl-carrier protein] + NADP+ <=> 3-Oxohexanoyl-[acp] + NADPH + H+ (R04953, EC 1.1.1.100). Catalysed by 3-oxoacyl-[acyl-carrier protein] reductase: fabG.
Step 7: (3R)-3-Hydroxyhexanoyl-[acyl-carrier protein] <=> trans-Hex-2-enoyl-[acp]. (3R)-3-Hydroxyhexanoyl-[acyl-carrier protein] <=> trans-Hex-2-enoyl-[acp] + H2O (R04954, EC 4.2.1.59). Catalysed by 3-hydroxyacyl-[acyl-carrier-protein] dehydratase: fabZ.
Step 8: trans-Hex-2-enoyl-[acp] <=> Hexanoyl-[acp]. Hexanoyl-[acp] + NAD+ <=> trans-Hex-2-enoyl-[acp] + NADH + H+ (R04955, EC 1.3.1.9). Catalysed by enoyl-[acyl-carrier protein] reductase II: fabK.
Step 9: Hexanoyl-[acp] + Malonyl-[acyl-carrier protein] => 3-Oxooctanoyl-[acp]. Hexanoyl-[acp] + Malonyl-[acyl-carrier protein] <=> 3-Oxooctanoyl-[acp] + CO2 + Acyl-carrier protein (R04957, EC 2.3.1.179). Catalysed by 3-oxoacyl-[acyl-carrier-protein] synthase II: fabF.
Step 10: 3-Oxooctanoyl-[acp] <=> (3R)-3-Hydroxyoctanoyl-[acyl-carrier protein]. (3R)-3-Hydroxyoctanoyl-[acyl-carrier protein] + NADP+ <=> 3-Oxooctanoyl-[acp] + NADPH + H+ (R04536, EC 1.1.1.100). Catalysed by 3-oxoacyl-[acyl-carrier protein] reductase: fabG.
Step 11: (3R)-3-Hydroxyoctanoyl-[acyl-carrier protein] <=> trans-Oct-2-enoyl-[acp]. (3R)-3-Hydroxyoctanoyl-[acyl-carrier protein] <=> trans-Oct-2-enoyl-[acp] + H2O (R04537, EC 4.2.1.59). Catalysed by 3-hydroxyacyl-[acyl-carrier-protein] dehydratase: fabZ.
Step 12: trans-Oct-2-enoyl-[acp] <=> Octanoyl-[acp]. Octanoyl-[acp] + NAD+ <=> trans-Oct-2-enoyl-[acp] + NADH + H+ (R04958, EC 1.3.1.9). Catalysed by enoyl-[acyl-carrier protein] reductase II: fabK.
Step 13: Octanoyl-[acp] + Malonyl-[acyl-carrier protein] => 3-Oxodecanoyl-[acp]. Octanoyl-[acp] + Malonyl-[acyl-carrier protein] <=> 3-Oxodecanoyl-[acp] + CO2 + Acyl-carrier protein (R04960, EC 2.3.1.179). Catalysed by 3-oxoacyl-[acyl-carrier-protein] synthase II: fabF.
Step 14: 3-Oxodecanoyl-[acp] <=> (3R)-3-Hydroxydecanoyl-[acyl-carrier protein]. (3R)-3-Hydroxydecanoyl-[acyl-carrier protein] + NADP+ <=> 3-Oxodecanoyl-[acp] + NADPH (R04534, EC 1.1.1.100). Catalysed by 3-oxoacyl-[acyl-carrier protein] reductase: fabG.
Step 15: (3R)-3-Hydroxydecanoyl-[acyl-carrier protein] <=> trans-Dec-2-enoyl-[acp]. (3R)-3-Hydroxydecanoyl-[acyl-carrier protein] <=> trans-Dec-2-enoyl-[acp] + H2O (R04535, EC 4.2.1.59). Catalysed by 3-hydroxyacyl-[acyl-carrier-protein] dehydratase: fabZ.
Step 16: trans-Dec-2-enoyl-[acp] <=> Decanoyl-[acp]. Decanoyl-[acp] + NAD+ <=> trans-Dec-2-enoyl-[acp] + NADH + H+ (R04961, EC 1.3.1.9). Catalysed by enoyl-[acyl-carrier protein] reductase II: fabK.
Step 17: Decanoyl-[acp] + Malonyl-[acyl-carrier protein] => 3-Oxododecanoyl-[acp]. Decanoyl-[acp] + Malonyl-[acyl-carrier protein] <=> 3-Oxododecanoyl-[acp] + CO2 + Acyl-carrier protein (R04963, EC 2.3.1.179). Catalysed by 3-oxoacyl-[acyl-carrier-protein] synthase II: fabF.
Step 18: 3-Oxododecanoyl-[acp] <=> (3R)-3-Hydroxydodecanoyl-[acyl-carrier protein]. (3R)-3-Hydroxydodecanoyl-[acyl-carrier protein] + NADP+ <=> 3-Oxododecanoyl-[acp] + NADPH + H+ (R04964, EC 1.1.1.100). Catalysed by 3-oxoacyl-[acyl-carrier protein] reductase: fabG.
Step 19: (3R)-3-Hydroxydodecanoyl-[acyl-carrier protein] <=> trans-Dodec-2-enoyl-[acp]. (3R)-3-Hydroxydodecanoyl-[acyl-carrier protein] <=> trans-Dodec-2-enoyl-[acp] + H2O (R04965, EC 4.2.1.59). Catalysed by 3-hydroxyacyl-[acyl-carrier-protein] dehydratase: fabZ.
Step 20: trans-Dodec-2-enoyl-[acp] <=> Dodecanoyl-[acyl-carrier protein]. Dodecanoyl-[acyl-carrier protein] + NAD+ <=> trans-Dodec-2-enoyl-[acp] + NADH + H+ (R04724, EC 1.3.1.9). Catalysed by enoyl-[acyl-carrier protein] reductase II: fabK.
Step 21: Dodecanoyl-[acyl-carrier protein] + Malonyl-[acyl-carrier protein] => 3-Oxotetradecanoyl-[acp]. Dodecanoyl-[acyl-carrier protein] + Malonyl-[acyl-carrier protein] <=> 3-Oxotetradecanoyl-[acp] + CO2 + Acyl-carrier protein (R04726, EC 2.3.1.179). Catalysed by 3-oxoacyl-[acyl-carrier-protein] synthase II: fabF.
Step 22: 3-Oxotetradecanoyl-[acp] <=> (3R)-3-Hydroxytetradecanoyl-[acyl-carrier protein]. (3R)-3-Hydroxytetradecanoyl-[acyl-carrier protein] + NADP+ <=> 3-Oxotetradecanoyl-[acp] + NADPH + H+ (R04566, EC 1.1.1.100). Catalysed by 3-oxoacyl-[acyl-carrier protein] reductase: fabG.
Step 23: (3R)-3-Hydroxytetradecanoyl-[acyl-carrier protein] <=> trans-Tetradec-2-enoyl-[acp]. (3R)-3-Hydroxytetradecanoyl-[acyl-carrier protein] <=> trans-Tetradec-2-enoyl-[acp] + H2O (R04568, EC 4.2.1.59). Catalysed by 3-hydroxyacyl-[acyl-carrier-protein] dehydratase: fabZ.
Step 24: trans-Tetradec-2-enoyl-[acp] <=> Tetradecanoyl-[acp]. Tetradecanoyl-[acp] + NAD+ <=> trans-Tetradec-2-enoyl-[acp] + NADH + H+ (R04966, EC 1.3.1.9). Catalysed by enoyl-[acyl-carrier protein] reductase II: fabK.
Step 25: Tetradecanoyl-[acp] + Malonyl-[acyl-carrier protein] => 3-Oxohexadecanoyl-[acp]. Tetradecanoyl-[acp] + Malonyl-[acyl-carrier protein] <=> 3-Oxohexadecanoyl-[acp] + CO2 + Acyl-carrier protein (R04968, EC 2.3.1.179). Catalysed by 3-oxoacyl-[acyl-carrier-protein] synthase II: fabF.
Step 26: 3-Oxohexadecanoyl-[acp] <=> (3R)-3-Hydroxypalmitoyl-[acyl-carrier protein]. (3R)-3-Hydroxypalmitoyl-[acyl-carrier protein] + NADP+ <=> 3-Oxohexadecanoyl-[acp] + NADPH + H+ (R04543, EC 1.1.1.100). Catalysed by 3-oxoacyl-[acyl-carrier protein] reductase: fabG.
Step 27: (3R)-3-Hydroxypalmitoyl-[acyl-carrier protein] <=> trans-Hexadec-2-enoyl-[acp]. (3R)-3-Hydroxypalmitoyl-[acyl-carrier protein] <=> trans-Hexadec-2-enoyl-[acp] + H2O (R04544, EC 4.2.1.59). Catalysed by 3-hydroxyacyl-[acyl-carrier-protein] dehydratase: fabZ.
Step 28: trans-Hexadec-2-enoyl-[acp] <=> Hexadecanoyl-[acp]. Hexadecanoyl-[acp] + NAD+ <=> trans-Hexadec-2-enoyl-[acp] + NADH + H+ (R04969, EC 1.3.1.9). Catalysed by enoyl-[acyl-carrier protein] reductase II: fabK.

Reaction sequence 2 (genes listed for only part of it):
Step 1: Acetyl-CoA <=> Malonyl-CoA. Reaction R00742. No gene is listed for this step.
Step 2: Malonyl-CoA => Malonyl-[acyl-carrier protein]. Malonyl-CoA + Acyl-carrier protein <=> CoA + Malonyl-[acyl-carrier protein] (R01626, EC 2.3.1.39). Catalysed by [acyl-carrier-protein] S-malonyltransferase: fabD (K5I23_07760).
Step 3: From the substrate of step 1: Acetyl-CoA => Acetyl-[acyl-carrier protein]. Reaction R01624. No gene is listed for this step.
Step 4: Acetyl-[acyl-carrier protein] + Malonyl-[acyl-carrier protein] => Acetoacetyl-[acp]. Reaction R04355 (fabF), as in step 1 of reaction sequence 1.
* Alternative to steps 3-4: Acetyl-CoA + Malonyl-[acyl-carrier protein] => Acetoacetyl-[acp]. Acetyl-CoA + Malonyl-[acyl-carrier protein] <=> Acetoacetyl-[acp] + CoA + CO2 (R10707, EC 2.3.1.180). Catalysed by 3-oxoacyl-[acyl-carrier-protein] synthase III: K5I23_07765.

Further reactions:
* Acyl-[acyl-carrier protein] + Malonyl-[acyl-carrier protein] => 3-Oxoacyl-[acyl-carrier protein]. Acyl-[acyl-carrier protein] + Malonyl-[acyl-carrier protein] <=> 3-Oxoacyl-[acyl-carrier protein] + CO2 + Acyl-carrier protein (R02768, EC 2.3.1.179). Catalysed by 3-oxoacyl-[acyl-carrier-protein] synthase II: fabF.
* 3-Oxoacyl-[acyl-carrier protein] <=> (3R)-3-Hydroxyacyl-[acyl-carrier protein]. (3R)-3-Hydroxyacyl-[acyl-carrier protein] + NADP+ <=> 3-Oxoacyl-[acyl-carrier protein] + NADPH + H+ (R02767, EC 1.1.1.100). Catalysed by 3-oxoacyl-[acyl-carrier protein] reductase: fabG.
* (3R)-3-Hydroxyacyl-[acyl-carrier protein] <=> trans-2,3-Dehydroacyl-[acyl-carrier protein]. (3R)-3-Hydroxyacyl-[acyl-carrier protein] <=> trans-2,3-Dehydroacyl-[acyl-carrier protein] + H2O (R10208, EC 4.2.1.59). Catalysed by 3-hydroxyacyl-[acyl-carrier-protein] dehydratase: fabZ.
* trans-2,3-Dehydroacyl-[acyl-carrier protein] <=> Acyl-[acyl-carrier protein]. Acyl-[acyl-carrier protein] + NAD+ <=> trans-2,3-Dehydroacyl-[acyl-carrier protein] + NADH + H+ (R01403, EC 1.3.1.9). Catalysed by enoyl-[acyl-carrier protein] reductase II: fabK.
* Hexadecanoyl-[acp] + Malonyl-[acyl-carrier protein] => 3-Oxostearoyl-[acp]. Hexadecanoyl-[acp] + Malonyl-[acyl-carrier protein] <=> 3-Oxostearoyl-[acp] + Acyl-carrier protein + CO2 (R07762, EC 2.3.1.179). Catalysed by 3-oxoacyl-[acyl-carrier-protein] synthase II: fabF.
* 3-Oxostearoyl-[acp] <=> (3R)-3-Hydroxyoctadecanoyl-[acyl-carrier protein]. 3-Oxostearoyl-[acp] + NADPH + H+ <=> (3R)-3-Hydroxyoctadecanoyl-[acyl-carrier protein] + NADP+ (R07763, EC 1.1.1.100). Catalysed by 3-oxoacyl-[acyl-carrier protein] reductase: fabG.
* (3R)-3-Hydroxyoctadecanoyl-[acyl-carrier protein] <=> (2E)-Octadecenoyl-[acp]. (3R)-3-Hydroxyoctadecanoyl-[acyl-carrier protein] <=> (2E)-Octadecenoyl-[acp] + H2O (R07764, EC 2.3.1.-, 4.2.1.-). Catalysed by 3-hydroxyacyl-[acyl-carrier-protein] dehydratase: fabZ.
* (2E)-Octadecenoyl-[acp] <=> Octadecanoyl-[acyl-carrier protein]. (2E)-Octadecenoyl-[acp] + NADH + H+ <=> Octadecanoyl-[acyl-carrier protein] + NAD+ (R07765, EC 1.3.1.9). Catalysed by enoyl-[acyl-carrier protein] reductase II: fabK.

Other genes on the map:
* K5I23_07435: hypothetical protein [K02078]
* K5I23_07790: acyl carrier protein [K02078]

Name of this pathway: Fatty acid biosynthesis - Anaerotruncus colihominis
KEGG pathway acol00061
Class: Metabolism > Lipid metabolism

Modules complete in this genome:
* Fatty acid biosynthesis, elongation (M00083)
